A KEGG organism pathway
Organism: Clostridium baratii (Prokaryotes > Bacteria > Clostridia > Clostridium)
Derived from the reference map by orthology, which does not show that the pathway is active here.

[Reaction sequence 1]
1) L-Glutamate => gamma-L-Glutamyl-L-cysteine. ATP + L-Glutamate + L-Cysteine <=> ADP + Orthophosphate + gamma-L-Glutamyl-L-cysteine (R00894, EC 6.3.2.2). Catalysed by glutamate---cysteine ligase: gshAB (U729_2478).
2) gamma-L-Glutamyl-L-cysteine => Glutathione. ATP + gamma-L-Glutamyl-L-cysteine + Glycine <=> ADP + Orthophosphate + Glutathione (R00497, EC 6.3.2.3). Catalysed by glutamate---cysteine ligase / glutathione synthase: gshAB.

[Further reactions]
* Cys-Gly => Glycine + L-Cysteine. Cys-Gly + H2O <=> L-Cysteine + Glycine (R00899, EC 3.4.11.1, 3.4.13.-). Catalysed by leucyl aminopeptidase: U729_1240; dipeptidase D: pepD (U729_1701), pepD (U729_2904).
* R-S-Cysteinylglycine => S-Substituted L-cysteine + Glycine. R-S-Cysteinylglycine + H2O <=> S-Substituted L-cysteine + Glycine (R04951, EC 3.4.11.1, 3.4.13.-). Catalysed by leucyl aminopeptidase: U729_1240; dipeptidase D: pepD.
* NADP+ => NADPH. Isocitrate + NADP+ <=> 2-Oxoglutarate + CO2 + NADPH + H+ (R00267, EC 1.1.1.42). Catalysed by isocitrate dehydrogenase: U729_1987.

[Compounds on the reference map, across all species]
NADPH; NADP+; Acetyl-CoA; L-Glutamate; Glycine; Glutathione; Ascorbate; L-Ornithine; L-Cysteine; Glutathione disulfide; Putrescine; L-Amino acid; Spermidine; gamma-L-Glutamyl-L-cysteine; Spermine; RX; Cys-Gly; Cadaverine; 5-Oxoproline; Trypanothione; R-S-Glutathione; Trypanothione disulfide; Bis-gamma-glutamylcystine; (5-L-Glutamyl)-L-amino acid; Dehydroascorbate; S-Substituted L-cysteine; S-Substituted N-acetyl-L-cysteine; R-S-Cysteinylglycine; Glutathionylspermidine; Glutathionylspermine; Bis(glutathionyl)spermine; Bis(glutathionyl)spermine disulfide; Aminopropylcadaverine; Glutathionylaminopropylcadaverine; Homotrypanothione; Homotrypanothione disulfide; Tryparedoxin; Tryparedoxin disulfide

This pathway is Glutathione metabolism - Clostridium baratii.
KEGG pathway cbv00480
Class: Metabolism > Metabolism of other amino acids

[Related pathways]
* Arginine biosynthesis; Alanine, aspartate and glutamate metabolism; Cysteine and methionine metabolism; Taurine and hypotaurine metabolism; Cyanoamino acid metabolism
